Endocytosis - Colletotrichum lupini
KEGG pathway clup04144
Organism: Colletotrichum lupini (Eukaryotes > Fungi > Ascomycetes > Sordariomycetes)
The steps and any description are KEGG's general ones. This genome's genes are matched to them by orthology.
Only part of this genome's gene assignments is listed here.
Class: Cellular Processes > Transport and catabolism

Endocytosis is a mechanism for cells to remove ligands, nutrients, and plasma membrane (PM) proteins, and lipids from the cell surface, bringing them into the cell interior. Transmembrane proteins entering through clathrin-dependent endocytosis (CDE) have sequences in their cytoplasmic domains that bind to the APs (adaptor-related protein complexes) and enable their rapid removal from the PM. In addition to APs and clathrin, there are numerous accessory proteins including dynamin. Depending on the various proteins that enter the endosome membrane, these cargoes are sorted to distinct destinations. Some cargoes, such as nutrient receptors, are recycled back to the PM. Ubiquitylated membrane proteins, such as activated growth-factor receptors, are sorted into intraluminal vesicles and eventually end up in the lysosome lumen via multivesicular endosomes (MVEs). There are distinct mechanisms of clathrin-independent endocytosis (CIE) depending upon the cargo and the cell type.

## Genes
CLUP02_12937: phosphatidylinositol-4-phosphate 5-Kinase [K00889; EC 2.7.1.68]
CLUP02_10501: uncharacterized protein [K01115; EC 3.1.4.4]
CLUP02_15537: uncharacterized protein [K01115; EC 3.1.4.4]
CLUP02_17501: uncharacterized protein [K01115; EC 3.1.4.4]
CLUP02_01286: hsp70-like protein [K03283]
CLUP02_13750: hsp70-like protein [K03283]
CLUP02_05313: Arp2/3 complex [K05758]
CLUP02_08251: Ras-like protein Rab7 [K07897; EC 3.6.5.2]
CLUP02_05442: ADP-ribosylation factor [K07937]
CLUP02_11234: ADP-ribosylation factor 6 [K07941]
CLUP02_10567: E3 ubiquitin-protein ligase HulA [K10591; EC 2.3.2.26]
CLUP02_00406: ubiquitin carboxyl-terminal hydrolase [K11839; EC 3.4.19.12]
CLUP02_10128: UEV domain-containing protein [K12183]
CLUP02_02573: uncharacterized protein [K12191]
CLUP02_16540: ENTH domain-containing protein [K12471]
CLUP02_17393: Sec7 domain-containing protein [K18443]
